Cell wall organisation > pectin > xylogalacturonan > biosynthesis
Solanum tuberosum, MapMan bin assignment (Mercator4 v7, UniTato)

Identifier: 21.3.4.1
Parent bin: Cell wall organisation > pectin > xylogalacturonan
Child terms with annotated genes: Cell wall organisation > pectin > xylogalacturonan > biosynthesis > xylogalacturonan xylosyltransferase (8)

Cell wall organisation > pectin > xylogalacturonan > biosynthesis > xylogalacturonan xylosyltransferase (8):
Soltu.DM.05G016510, Soltu.DM.07G014910, Soltu.DM.08G010250, Soltu.DM.09G004610, Soltu.DM.10G021820, Soltu.DM.10G024630, Soltu.DM.12G020060, Soltu.DM.12G026750
